Methane metabolism - Leclercia sp. W17
KEGG pathway lee00680
Organism: Leclercia sp. W17 (Prokaryotes > Bacteria > Enterobacteria > Leclercia)
The steps and any description are KEGG's general ones. This genome's genes are matched to them by orthology.
Class: Metabolism > Energy metabolism

Methane is metabolized principally by methanotrophs and methanogens in the global carbon cycle. Methanotrophs consume methane as the only source of carbon, while methanogens produce methane as a metabolic byproduct. Methylotrophs, which are microorganisms that can obtain energy for growth by oxidizing one-carbon compounds, such as methanol and methane, are situated between methanotrophs and methanogens. Methanogens can obtain energy for growth by converting a limited number of substrates to methane under anaerobic conditions. Three types of methanogenic pathways are known: CO2 to methane, methanol to methane, and acetate to methane. Methanogens use 2-mercaptoethanesulfonate (CoM; coenzyme M) as the terminal methyl carrier in methanogenesis and have four enzymes for CoM biosynthesis. Coenzyme B-Coenzyme M heterodisulfide reductase (Hdr), requiring for the final reaction steps of methanogenic pathway, is divided into two types: cytoplasmic HdrABC in most methanogens and membrane-bound HdrED in Methanosarcina species. In methanotrophs and methyltrophs methane is oxidized to form formaldehyde, which is at the diverging point for further oxidation to CO2 for energy source and assimilation for biosynthesis. There are three pathways that convert formaldehyde to C2 or C3 compounds: serine pathway, ribulose monophosphate pathway, and xylulose monophosphate pathway. The first two pathways are found in prokaryotes and the third is found in yeast. As a special case of methylotrophs, various amines can be used as carbon sources in trimethylamine metabolism.

[Serine biosynthesis, glycerate-3P => serine (module M00020, complete in this genome)]
1) 3-Phospho-D-glycerate => 3-Phosphonooxypyruvate. 3-Phospho-D-glycerate + NAD+ <=> 3-Phosphonooxypyruvate + NADH + H+ (R01513, EC 1.1.1.95). Catalysed by D-3-phosphoglycerate dehydrogenase / 2-oxoglutarate reductase: DVA44_04125, DVA44_16610.
2) 3-Phosphonooxypyruvate => O-Phospho-L-serine. O-Phospho-L-serine + 2-Oxoglutarate <=> 3-Phosphonooxypyruvate + L-Glutamate (R04173, EC 2.6.1.52). Catalysed by phosphoserine aminotransferase: DVA44_16035.
3) O-Phospho-L-serine => L-Serine. O-Phospho-L-serine + H2O <=> L-Serine + Orthophosphate (R00582, EC 3.1.3.3). Catalysed by phosphoserine phosphatase: DVA44_20605.

[Formaldehyde assimilation, serine pathway (module M00346, partly present)]
1) Glycine => L-Serine. 5,10-Methylenetetrahydrofolate + Glycine + H2O <=> Tetrahydrofolate + L-Serine (R00945, EC 2.1.2.1). Catalysed by glycine hydroxymethyltransferase: DVA44_05945.
2) L-Serine => Hydroxypyruvate. Reaction R00588. No gene is listed for this step.
3) Hydroxypyruvate => D-Glycerate. Reaction R01388. No gene is listed for this step.
4) D-Glycerate => 2-Phospho-D-glycerate. D-Glycerate + ATP <=> 2-Phospho-D-glycerate + ADP (R08572, EC 2.7.1.165). Catalysed by glycerate 2-kinase: DVA44_11805.
5) 2-Phospho-D-glycerate <=> Phosphoenolpyruvate. 2-Phospho-D-glycerate <=> Phosphoenolpyruvate + H2O (R00658, EC 4.2.1.11). Catalysed by enolase 1/2/3: DVA44_04745.
6) Phosphoenolpyruvate => Oxaloacetate. Orthophosphate + Oxaloacetate <=> H2O + Phosphoenolpyruvate + CO2 (R00345, EC 4.1.1.31). Catalysed by phosphoenolpyruvate carboxylase: DVA44_23030.
7) Oxaloacetate => (S)-Malate. (S)-Malate + NAD+ <=> Oxaloacetate + NADH + H+ (R00342, EC 1.1.1.37). Catalysed by malate dehydrogenase: DVA44_02500.
8) (S)-Malate => L-Malyl-CoA. Reaction R01256. No gene is listed for this step.
9) L-Malyl-CoA => Glyoxylate. Reaction R00473. No gene is listed for this step.
10) Glyoxylate => Glycine. Reaction R00588. No gene is listed for this step.

[Formaldehyde assimilation, xylulose monophosphate pathway (module M00344, partly present)]
1) Formaldehyde => Glycerone. Reaction R01440. No gene is listed for this step.
2) Glycerone => Glycerone phosphate. Reaction R01011. No gene is listed for this step.
3) Glycerone phosphate <=> D-Fructose 1,6-bisphosphate. D-Fructose 1,6-bisphosphate <=> Glycerone phosphate + D-Glyceraldehyde 3-phosphate (R01068, EC 4.1.2.13). Catalysed by fructose-bisphosphate aldolase, class II: DVA44_04090, DVA44_22170; fructose-bisphosphate aldolase, class I: DVA44_07680.
4) D-Fructose 1,6-bisphosphate => D-Fructose 6-phosphate. D-Fructose 1,6-bisphosphate + H2O <=> D-Fructose 6-phosphate + Orthophosphate (R00762, EC 3.1.3.11). Catalysed by fructose-1,6-bisphosphatase II: glpX (DVA44_23135); fructose-1,6-bisphosphatase I: DVA44_21450.

[Further reactions]
Acetate <=> Acetyl phosphate. ATP + Acetate <=> ADP + Acetyl phosphate (R00315, EC 2.7.2.1). Catalysed by acetate kinase: DVA44_06915.
Acetyl phosphate <=> Acetyl-CoA. Acetyl-CoA + Orthophosphate <=> CoA + Acetyl phosphate (R00230, EC 2.3.1.8). Catalysed by phosphate acetyltransferase: DVA44_06910.
Acetate <=> Acetyl-CoA. ATP + Acetate + CoA <=> AMP + Diphosphate + Acetyl-CoA (R00235, EC 6.2.1.1). Catalysed by acetyl-CoA synthetase: acs (DVA44_22200).
(2R)-3-Sulfolactate => 3-Sulfopyruvate. (2R)-3-Sulfolactate + NAD+ <=> 3-Sulfopyruvate + NADH + H+ (R07136, EC 1.1.1.37). Catalysed by malate dehydrogenase: DVA44_02500.
D-Fructose 6-phosphate => D-Fructose 1,6-bisphosphate. ATP + D-Fructose 6-phosphate <=> ADP + D-Fructose 1,6-bisphosphate (R00756, EC 2.7.1.11). Catalysed by 6-phosphofructokinase 1: pfkA (DVA44_23175); 6-phosphofructokinase 2: DVA44_14120.
L-Serine => 5,10-Methylenetetrahydromethanopterin. L-Serine + 5,6,7,8-Tetrahydromethanopterin <=> 5,10-Methylenetetrahydromethanopterin + Glycine + H2O (R09099, EC 2.1.2.1). Catalysed by glycine hydroxymethyltransferase: DVA44_05945.
2-Phospho-D-glycerate <=> 3-Phospho-D-glycerate (R01518, EC 5.4.2.11, 5.4.2.12). Catalysed by 2,3-bisphosphoglycerate-dependent phosphoglycerate mutase: DVA44_17085; 2,3-bisphosphoglycerate-independent phosphoglycerate mutase: DVA44_00570; 2,3-bisphosphoglycerate-dependent phosphoglycerate mutase: DVA44_20565.
Formate => CO2. Formate + NAD+ <=> H+ + CO2 + NADH (R00519, EC 1.17.1.9). Catalysed by formate dehydrogenase major subunit: DVA44_23310, fdnG (DVA44_23315); formate dehydrogenase iron-sulfur subunit: fdxH (DVA44_23320); formate dehydrogenase subunit gamma: DVA44_23325.
CO2 => Formate. CO2 + Hydrogen <=> Formate (R12754, EC 1.17.98.5). Catalysed by formate dehydrogenase (hydrogenase) / hydrogen-dependent carbon dioxide reductase: DVA44_17840, DVA44_17855, DVA44_22185.
Pyruvate => Phosphoenolpyruvate. ATP + Pyruvate + H2O <=> AMP + Phosphoenolpyruvate + Orthophosphate (R00199, EC 2.7.9.2). Catalysed by pyruvate, water dikinase: DVA44_14010.
Formaldehyde => Formate. Formaldehyde + NAD+ + H2O <=> Formate + NADH + H+ (R00604, EC 1.2.1.46). Catalysed by glutathione-independent formaldehyde dehydrogenase: DVA44_23970.
S-(Hydroxymethyl)glutathione => S-Formylglutathione. S-(Hydroxymethyl)glutathione + NAD+ <=> S-Formylglutathione + NADH + H+ (R06983, EC 1.1.1.284). Catalysed by S-(hydroxymethyl)glutathione dehydrogenase / alcohol dehydrogenase: DVA44_11375, DVA44_23915.
S-Formylglutathione => Formate. S-Formylglutathione + H2O <=> Formate + Glutathione (R00527, EC 3.1.2.12). Catalysed by S-formylglutathione hydrolase: fghA (DVA44_07445), fghA (DVA44_23925).

[Compounds on the reference map, across all species]
CO2; Pyruvate; Acetyl-CoA; Acetate; Oxaloacetate; Glycine; Glyoxylate; Formate; L-Serine; Formaldehyde; Phosphoenolpyruvate; L-Tyrosine; D-Fructose 6-phosphate; Tetrahydrofolate; Glycerone phosphate; D-Glyceraldehyde 3-phosphate; Methanol; 5,10-Methylenetetrahydrofolate; (S)-Malate; Hydroxypyruvate; Glycerone; 3-Phospho-D-glycerate; D-Ribulose 5-phosphate; Methylamine; Acetyl phosphate; D-Xylulose 5-phosphate; CO; D-Glycerate; 2-Oxoadipate; D-Fructose 1,6-bisphosphate; Tyramine; Dimethylamine; Trimethylamine; Sulfoacetaldehyde; 2-Phospho-D-glycerate; Methanofuran; Coenzyme F420; Formylmethanofuran; O-Phospho-L-serine; S-Formylglutathione; N-Methyl-L-glutamate; Reduced coenzyme F420; Trimethylamine N-oxide; 5,6,7,8-Tetrahydromethanopterin; 5-Formyl-5,6,7,8-tetrahydromethanopterin; Methane; 3-Phosphonooxypyruvate; Coenzyme M; 2-(Methylthio)ethanesulfonate; 5,10-Methenyltetrahydromethanopterin; L-Malyl-CoA; 5,10-Methylenetetrahydromethanopterin; 5-Methyl-5,6,7,8-tetrahydromethanopterin; Coenzyme B; 5-Amino-6-(1-D-ribitylamino)uracil; Coenzyme M 7-mercaptoheptanoylthreonine-phosphate heterodisulfide; 3-Sulfopyruvate; D-arabino-Hex-3-ulose 6-phosphate; (2R)-O-Phospho-3-sulfolactate; (2R)-3-Sulfolactate; S-(Hydroxymethyl)glutathione; (R)-(Homo)2-citrate; 2-Oxopimelate; 2-Oxosuberate; 7-Oxoheptanoic acid; 7-Mercaptoheptanoic acid; 7-Mercaptoheptanoylthreonine; (-)-threo-Iso(homo)2-citrate; (R)-(Homo)3-citrate; (-)-threo-Iso(homo)3-citrate; 5-Methyl-H4SPT; Tetrahydrosarcinapterin; Coenzyme F420-3; Coenzyme F420-1; Coenzyme F420-0; 7,8-Didemethyl-8-hydroxy-5-deazariboflavin; (2S)-Lactyl-2-diphospho-5'-guanosine; (2S)-2-Phospholactate; cis-(Homo)2-aconitate; cis-(Homo)3-aconitate; gamma-Glutamyltyramine; (5-Formylfuran-3-yl)methyl phosphate; [5-(Aminomethyl)furan-3-yl]methyl phosphate; [5-(Aminomethyl)furan-3-yl]methyl diphosphate; (4-{4-[2-(gamma-L-Glutamylamino)ethyl]phenoxymethyl}furan-2-yl)methanamine; 5-Amino-5-(4-hydroxybenzyl)-6-(D-ribitylimino)-5,6-dihydrouracil; Dehydro coenzyme F420-0; Enolpyruvoyl-2-diphospho-5'-guanosine

[Modules complete in this genome]
Serine biosynthesis, glycerate-3P => serine (M00020)

[Related pathways]
Glycolysis / Gluconeogenesis; Pentose phosphate pathway; Glycine, serine and threonine metabolism; Lysine biosynthesis; Glyoxylate and dicarboxylate metabolism; Riboflavin metabolism; Folate biosynthesis; Nitrogen metabolism; Sulfur metabolism
